# PWWP3B
Organism: Homo sapiens
Evidence: text mining, prediction, high-throughput screens or automatic expansion of pathway diagrams; not curated as such by hand
Identifier: Q5H9M0
Protein name: PWWP domain-containing DNA repair factor 3B

Text-mined or predicted regulation:
1. Transcription factors without a cited paper, each regulates transcription of PWWP3B: CTCF, ESR1, FOXA1, GATA3, HNF4A, SOX2, TFAP2C [PAZAR, DoRothEA confidence D]

Intercellular roles and location: intracellular